Fusobacterium vincentii KCOM2931
================================

Carbohydrate-active enzymes of this genome, by CAZy family (locus or protein name [GenBank protein]).
Taxonomy ID: 155615
Lineage: cellular organisms; Bacteria; Fusobacteriati; Fusobacteriota; Fusobacteriia; Fusobacteriales; Fusobacteriaceae; Fusobacterium
Glycoside Hydrolases (GH) in 6 proteins; GlycosylTransferases (GT) in 26 proteins; Carbohydrate Esterases (CE) in 3 proteins; Carbohydrate-Binding Modules (CBM) in 3 proteins

GH73 (1): LDJ90_08290 [WYE54388.1]
GH77 (1): LDJ90_05135 (MalQ) [WYE53790.1]
GH191 (2): LDJ90_06490 [WYE55660.1]; LDJ90_02440 [WYE55131.1]
GT2 (3): LDJ90_04025 [WYE55438.1]; LDJ90_08085 [WYE54347.1]; LDJ90_06310 [WYE54019.1]
GT4 (4): LDJ90_00900 [WYE54838.1]; LDJ90_02425 (PelF) [WYE55128.1]; LDJ90_03310 [WYE55301.1]; LDJ90_00890 [WYE54836.1]
GT4+CE4 (1): LDJ90_02475 [WYE55138.1]
GT5 (1): LDJ90_05160 [WYE53794.1]
GT9 (5): LDJ90_06290 [WYE54015.1]; LDJ90_06300 [WYE54017.1]; LDJ90_06305 [WYE54018.1]; LDJ90_03305 [WYE55300.1]; LDJ90_04505 [WYE55531.1]
GT19 (1): LDJ90_06130 (LpxB) [WYE53986.1]
GT28 (1): LDJ90_01680 (MurG) [WYE54989.1]
GT30 (1): LDJ90_08375 (TrmB) [WYE54405.1]
GT35 (1): LDJ90_05140 [WYE55654.1]
GT51 (2): LDJ90_06380 [WYE54033.1]; LDJ90_06195 (PbpC) [WYE53998.1]
GT56 (1): LDJ90_00905 [WYE54839.1]
GT104 (1): LDJ90_05780 (EarP) [WYE53917.1]
GT119 (2): LDJ90_04350 (RodA) [WYE55500.1]; LDJ90_09780 [WYE54639.1]
GT121 (1): LDJ90_03325 [WYE55304.1]
GT122 (1): LDJ90_00935 [WYE54845.1]
CE9 (1): LDJ90_03895 (NagA) [WYE55413.1]
CE11 (1): LDJ90_06150 (LpxC) [WYE53990.1]
CBM48+GH13 (2): LDJ90_05145 (GlgB) [WYE53791.1]; LDJ90_05405 [WYE53843.1]
CBM50+CBM50 (1): LDJ90_06580 [WYE54070.1]